3-deoxy-D-manno-octulosonate biosynthesis in Ochrobactrum quorumnocens

Class: Carbohydrate biosynthesis. Proteins placed by automatic annotation (unreviewed entries).

Sub-pathway: 3-deoxy-D-manno-octulosonate from D-ribulose 5-phosphate
Step 2 of 3: 3-deoxy-8-phosphooctulonate synthase (EC 2.5.1.55). Genes: kdsA (F3W84_12245, A0A248UH94)
  D-arabinose 5-phosphate + phosphoenolpyruvate + H2O = 3-deoxy-alpha-D-manno-2-octulosonate-8-phosphate + phosphate [RHEA:14053]
